Dimethylallyl diphosphate biosynthesis in Smithornis capensis

Class: Isoprenoid biosynthesis. Proteins placed by automatic annotation (unreviewed entries).

Sub-pathway: dimethylallyl diphosphate from isopentenyl diphosphate
Step 1 of 1: isopentenyl-diphosphate Delta-isomerase (EC 5.3.3.2). Genes: Idi1 (SMICAP_R08932, A0A7K8Q553)
  isopentenyl diphosphate = dimethylallyl diphosphate [RHEA:23284]
